L-arginine biosynthesis in Carnobacterium divergens DSM 20623

Class: Amino-acid biosynthesis. Proteins placed by automatic annotation (unreviewed entries).

Sub-pathway: carbamoyl phosphate from bicarbonate
Step 1 of 1: carbamoyl-phosphate synthase (glutamine-hydrolyzing) (EC 6.3.5.5). Genes: carA (IV74_GL001873, A0A0R2HWI5)
  hydrogencarbonate + L-glutamine + 2 ATP + H2O = carbamoyl phosphate + L-glutamate + 2 ADP + phosphate + 2 H(+) [RHEA:18633]
  L-glutamine + H2O = L-glutamate + NH4(+) [RHEA:15889]
Step 1 of 1: carbamoyl-phosphate synthase (glutamine-hydrolyzing) (EC 6.3.5.5); carbamoyl-phosphate synthase (ammonia) (EC 6.3.4.16). Genes: carB (IV74_GL001874, A0A0R2HUQ4)
  hydrogencarbonate + L-glutamine + 2 ATP + H2O = carbamoyl phosphate + L-glutamate + 2 ADP + phosphate + 2 H(+) [RHEA:18633]
  hydrogencarbonate + NH4(+) + 2 ATP = carbamoyl phosphate + 2 ADP + phosphate + 2 H(+) [RHEA:18029]

Not placed at a step:
Other members. Genes: argR (IV74_GL002310, A0A0R2HPB3), argR (IV74_GL001542, A0A0R2I2C9)
